# Terpenoid backbone biosynthesis - Comamonas testosteroni TK102
KEGG pathway ctes00900
Organism: Comamonas testosteroni TK102 (Prokaryotes > Bacteria > Betaproteobacteria > Comamonas)
The steps and any description are KEGG's general ones. This genome's genes are matched to them by orthology.
Only part of this genome's gene assignments is listed here.
Class: Metabolism > Metabolism of terpenoids and polyketides

Terpenoids, also known as isoprenoids, are a large class of natural products consisting of isoprene (C5) units. There are two biosynthetic pathways, the mevalonate pathway and the non-mevalonate pathway or the MEP/DOXP pathway, for the terpenoid building blocks: isopentenyl diphosphate (IPP) and dimethylallyl diphosphate (DMAPP). The action of prenyltransferases then generates higher-order building blocks: geranyl diphosphate (GPP), farsenyl diphosphate (FPP), and geranylgeranyl diphosphate (GGPP), which are the precursors of monoterpenoids (C10), sesquiterpenoids (C15), and diterpenoids (C20), respectively. Condensation of these building blocks gives rise to the precursors of sterols (C30) and carotenoids (C40). The MEP/DOXP pathway is absent in higher animals and fungi, but in green plants the MEP/DOXP and mevalonate pathways co-exist in separate cellular compartments. The MEP/DOXP pathway, operating in the plastids, is responsible for the formation of essential oil monoterpenes and linalyl acetate, some sesquiterpenes, diterpenes, and carotenoids and phytol. The mevalonate pathway, operating in the cytosol, gives rise to triterpenes, sterols, and most sesquiterpenes.

C5 isoprenoid biosynthesis, non-mevalonate pathway (module M00096, partly present):
1. D-Glyceraldehyde 3-phosphate + Pyruvate <=> 1-Deoxy-D-xylulose 5-phosphate. Pyruvate + D-Glyceraldehyde 3-phosphate <=> 1-Deoxy-D-xylulose 5-phosphate + CO2 (R05636, EC 2.2.1.7). Catalysed by 1-deoxy-D-xylulose-5-phosphate synthase: O987_20860.
2. 1-Deoxy-D-xylulose 5-phosphate => 2-C-Methyl-D-erythritol 4-phosphate. 2-C-Methyl-D-erythritol 4-phosphate + NADP+ <=> 1-Deoxy-D-xylulose 5-phosphate + NADPH + H+ (R05688, EC 1.1.1.267). Catalysed by 1-deoxy-D-xylulose-5-phosphate reductoisomerase: O987_19205.
3. 2-C-Methyl-D-erythritol 4-phosphate => 4-(Cytidine 5'-diphospho)-2-C-methyl-D-erythritol. 2-C-Methyl-D-erythritol 4-phosphate + CTP <=> 4-(Cytidine 5'-diphospho)-2-C-methyl-D-erythritol + Diphosphate (R05633, EC 2.7.7.60). Catalysed by 2-C-methyl-D-erythritol 4-phosphate cytidylyltransferase: O987_11940.
4. 4-(Cytidine 5'-diphospho)-2-C-methyl-D-erythritol => 2-Phospho-4-(cytidine 5'-diphospho)-2-C-methyl-D-erythritol. 4-(Cytidine 5'-diphospho)-2-C-methyl-D-erythritol + ATP <=> 2-Phospho-4-(cytidine 5'-diphospho)-2-C-methyl-D-erythritol + ADP (R05634, EC 2.7.1.148). Catalysed by 4-diphosphocytidyl-2-C-methyl-D-erythritol kinase: O987_04400.
5. 2-Phospho-4-(cytidine 5'-diphospho)-2-C-methyl-D-erythritol => 2-C-Methyl-D-erythritol 2,4-cyclodiphosphate. 2-Phospho-4-(cytidine 5'-diphospho)-2-C-methyl-D-erythritol <=> 2-C-Methyl-D-erythritol 2,4-cyclodiphosphate + CMP (R05637, EC 4.6.1.12). Catalysed by 2-C-methyl-D-erythritol 2,4-cyclodiphosphate synthase: O987_11945.
6. 2-C-Methyl-D-erythritol 2,4-cyclodiphosphate => 1-Hydroxy-2-methyl-2-butenyl 4-diphosphate. 2-C-Methyl-D-erythritol 2,4-cyclodiphosphate + 2 Reduced ferredoxin <=> 1-Hydroxy-2-methyl-2-butenyl 4-diphosphate + H2O + 2 Oxidized ferredoxin (R08689, EC 1.17.7.1). Catalysed by (E)-4-hydroxy-3-methylbut-2-enyl-diphosphate synthase: ispG (O987_19520). Alternatively: 1-Hydroxy-2-methyl-2-butenyl 4-diphosphate + H2O + Oxidized flavodoxin <=> 2-C-Methyl-D-erythritol 2,4-cyclodiphosphate + Reduced flavodoxin (R10859, EC 1.17.7.3). Catalysed by (E)-4-hydroxy-3-methylbut-2-enyl-diphosphate synthase: ispG.
7. 1-Hydroxy-2-methyl-2-butenyl 4-diphosphate => Isopentenyl diphosphate. 1-Hydroxy-2-methyl-2-butenyl 4-diphosphate + 2 Reduced ferredoxin + 2 H+ <=> Isopentenyl diphosphate + 2 Oxidized ferredoxin + H2O (R05884, EC 1.17.7.4). Catalysed by 4-hydroxy-3-methylbut-2-en-1-yl diphosphate reductase: O987_23055.
8. Isopentenyl diphosphate <=> Dimethylallyl diphosphate. Reaction R01123.

C10-C20 isoprenoid biosynthesis, bacteria (module M00364, partly present):
1. Dimethylallyl diphosphate + Isopentenyl diphosphate => Geranyl diphosphate. Dimethylallyl diphosphate + Isopentenyl diphosphate <=> Diphosphate + Geranyl diphosphate (R01658, EC 2.5.1.1). Catalysed by farnesyl diphosphate synthase: O987_20865.
2. Geranyl diphosphate + Isopentenyl diphosphate => trans,trans-Farnesyl diphosphate. Geranyl diphosphate + Isopentenyl diphosphate <=> Diphosphate + trans,trans-Farnesyl diphosphate (R02003, EC 2.5.1.10). Catalysed by farnesyl diphosphate synthase: O987_20865.
3. trans,trans-Farnesyl diphosphate + Isopentenyl diphosphate => Geranylgeranyl diphosphate. Reaction R02061.

Further reactions:
- Acetyl-CoA <=> Acetoacetyl-CoA. 2 Acetyl-CoA <=> CoA + Acetoacetyl-CoA (R00238, EC 2.3.1.9). Catalysed by acetyl-CoA C-acetyltransferase: O987_00130, O987_01095.
- 1-Hydroxy-2-methyl-2-butenyl 4-diphosphate => Dimethylallyl diphosphate. Dimethylallyl diphosphate + 2 Oxidized ferredoxin + H2O <=> 1-Hydroxy-2-methyl-2-butenyl 4-diphosphate + 2 Reduced ferredoxin + 2 H+ (R08210, EC 1.17.7.4). Catalysed by 4-hydroxy-3-methylbut-2-en-1-yl diphosphate reductase: O987_23055.
- trans,trans-Farnesyl diphosphate => di-trans,poly-cis-Undecaprenyl diphosphate. trans,trans-Farnesyl diphosphate + 8 Isopentenyl diphosphate <=> di-trans,poly-cis-Undecaprenyl diphosphate + 8 Diphosphate (R06447, EC 2.5.1.31). Catalysed by undecaprenyl diphosphate synthase: O987_19215.
- trans,trans-Farnesyl diphosphate => all-trans-Octaprenyl diphosphate. trans,trans-Farnesyl diphosphate + 5 Isopentenyl diphosphate <=> all-trans-Octaprenyl diphosphate + 5 Diphosphate (R09248, EC 2.5.1.90). Catalysed by octaprenyl-diphosphate synthase: O987_04125.
- S-Farnesyl protein => Protein C-terminal S-farnesyl-L-cysteine. S-Farnesyl protein + H2O <=> Protein C-terminal S-farnesyl-L-cysteine + Peptide (R09845, EC 3.4.24.84). Catalysed by STE24 endopeptidase: O987_05045.
